A KEGG organism pathway
Organism: Castor canadensis (American beaver) (Eukaryotes > Animals > Mammals > Rodents)
Genes are placed on KEGG's reference pathway by orthology. The organism may not use every step.

## Genes
Wnt3a (109677070): protein Wnt-3a [K00312]
Wnt3 (109684805): proto-oncogene Wnt-3 [K00312]
Hmox1 (109692950): heme oxygenase 1 [K00510; EC 1.14.14.18]
Pik3cd (109681900): phosphatidylinositol 4,5-bisphosphate 3-kinase catalytic subunit delta isoform isoform X1 [K00922; EC 2.7.1.153]
Pik3ca (109689664): phosphatidylinositol 4,5-bisphosphate 3-kinase catalytic subunit alpha isoform isoform X1 [K00922; EC 2.7.1.153]
Pten (109689440): phosphatidylinositol 3,4,5-trisphosphate 3-phosphatase and dual-specificity protein phosphatase PTEN [K01110; EC 3.1.3.16, 3.1.3.48, 3.1.3.67]
109689441: uncharacterized protein LOC109689441 [K01110; EC 3.1.3.16, 3.1.3.48, 3.1.3.67]
Plcg1 (109683399): 1-phosphatidylinositol 4,5-bisphosphate phosphodiesterase gamma-1 [K01116; EC 3.1.4.11]
Plau (109685905): urokinase-type plasminogen activator [K01348; EC 3.4.21.73]
Mmp9 (109689278): matrix metalloproteinase-9 isoform X1 [K01403; EC 3.4.24.35]
Gls (109682737): glutaminase kidney isoform, mitochondrial isoform X1 [K01425; EC 3.5.1.2]
Gls2 (109686119): glutaminase liver isoform, mitochondrial isoform X1 [K01425; EC 3.5.1.2]
Apc2 (109691007): LOW QUALITY PROTEIN: adenomatous polyposis coli protein 2 [K02085]
Apc (109699342): adenomatous polyposis coli protein isoform X1 [K02085]
109684667: CTD kinase subunit alpha-like [K02091; EC 2.7.11.22]
Cdk6 (109684671): cyclin-dependent kinase 6-like [K02091; EC 2.7.11.22]
Bcl2 (109693757): apoptosis regulator Bcl-2 [K02161]
109676156: bcl-2-like protein 2 [K02163]
109697775: bcl-2-like protein 2 [K02163]
109703039: bcl-2-like protein 2 [K02163]
109678444: caspase-3 [K02187; EC 3.4.22.56]
Casp3 (109678454): caspase-3-like [K02187; EC 3.4.22.56]
Fzd3 (109695813): frizzled-3 [K02329]
Mcl1 (109681197): myeloid leukemia cell differntiation protein MCL-1 [K02539]
Nfkb1 (109682963): nuclear factor NF-kappa-B p105 subunit [K02580]
Notch1 (109698981): Notch 1 [K02599]
Pik3r3 (109682432): phosphatidylinositol 3-kinase regulatory subunit gamma [K02649]
109682554: phosphatidylinositol 3-kinase regulatory subunit beta [K02649]
Pik3r1 (109694666): phosphatidylinositol 3-kinase regulatory subunit alpha isoform X1 [K02649]
Prkca (109687351): protein kinase C alpha type isoform X1 [K02677; EC 2.7.11.13]
Hras (109698042): GTPase HRas isoform X1 [K02833]
Sos1 (109685242): son of sevenless homolog 1 [K03099]
Sos2 (109686538): son of sevenless [K03099]
Pdgfa (109684500): platelet-derived growth factor subunit A isoform X1 [K04359]
Egfr (109693753): epidermal growth factor receptor isoform X1 [K04361; EC 2.7.10.1]
Pdgfra (109685094): LOW QUALITY PROTEIN: platelet-derived growth factor receptor alpha [K04363; EC 2.7.10.1]
109702274: LOW QUALITY PROTEIN: platelet-derived growth factor receptor alpha-like [K04363; EC 2.7.10.1]
Grb2 (109681589): growth factor receptor-bound protein 2 isoform X1 [K04364]
Raf1 (109694940): RAF proto-oncogene serine/threonine-protein kinase isoform X1 [K04366; EC 2.7.11.1]
Map2k1 (109687824): dual specificity mitogen-activated protein kinase kinase 1 isoform X1 [K04368; EC 2.7.12.2]
Map2k2 (109687808): dual specificity mitogen-activated protein kinase kinase 2 isoform X1 [K04369; EC 2.7.12.2]
Mapk3 (109683259): mitogen-activated protein kinase 3 [K04371; EC 2.7.11.24]
Mapk1 (109684381): mitogen-activated protein kinase 1 isoform X1 [K04371; EC 2.7.11.24]
Myc (109699943): myc proto-oncogene protein [K04377]
Stmn1 (109683054): stathmin [K04381]
Crk (109682600): adapter molecule crk isoform X1 [K04438]
Crkl (109684371): crk-like protein isoform X1 [K04438]
Rps6ka5 (109699395): ribosomal protein S6 kinase alpha-5 isoform X1 [K04445; EC 2.7.11.1]
Tp53 (109674834): cellular tumor antigen p53 isoform X1 [K04451]
Mapk7 (109699716): mitogen-activated protein kinase 7 isoform X1 [K04464; EC 2.7.11.24]
Crebbp (109681682): CREB-binding protein isoform X1 [K04498; EC 2.3.1.48]
Ep300 (109690951): histone acetyltransferase p300 [K04498; EC 2.3.1.48]
Ccnd1 (109696351): G1/S-specific cyclin-D1 [K04503]
109690388: transforming protein RhoA-like isoform X1 [K04513]
Rhoa (109697844): transforming protein RhoA [K04513]
Rock1 (109689990): rho-associated protein kinase 1 isoform X1 [K04514; EC 2.7.11.39]
Bmpr2 (109683698): bone morphogenetic protein receptor type-2 [K04671; EC 2.7.11.30]
Stat3 (109687324): signal transducer and activator of transcription 3 isoform X1 [K04692]
Socs1 (109676553): LOW QUALITY PROTEIN: suppressor of cytokine signaling 1 [K04694]
Pim1 (109694145): serine\/threonine-protein kinase pim-1 [K04702; EC 2.7.11.1]
Erbb2 (109693877): receptor tyrosine-protein kinase erbB-2 [K05083; EC 2.7.10.1]
Erbb3 (109686062): receptor tyrosine-protein kinase erbB-3 [K05084; EC 2.7.10.1]
Pdgfrb (109685664): platelet-derived growth factor receptor beta [K05089; EC 2.7.10.1]
Fgfr3 (109695016): fibroblast growth factor receptor 3 isoform X1 [K05094; EC 2.7.10.1]
Met (109689877): hepatocyte growth factor receptor isoform X1 [K05099; EC 2.7.10.1]
Vegfa (109682127): vascular endothelial growth factor A isoform X1 [K05448]
Efna1 (109687979): ephrin-A1 [K05462]
Efna3 (109687980): ephrin-A3 [K05462]
Efna4 (109687982): ephrin-A4 isoform X1 [K05462]
Efna2 (109691023): ephrin-A2 [K05462]
Efna5 (109693629): ephrin-A5 isoform X1 [K05462]
Abcb1 (109689162): multidrug resistance protein 1 isoform X1 [K05658; EC 7.6.2.2]
Abcb1 (109689163): LOW QUALITY PROTEIN: multidrug resistance protein 1-like [K05658; EC 7.6.2.2]
Abcc1 (109697739): multidrug resistance-associated protein 1 isoform X1 [K05665; EC 7.6.2.3]
Pak4 (109700193): serine\/threonine-protein kinase PAK 4 [K05734; EC 2.7.11.1]
Rdx (109685688): radixin [K05762]
Rdx (109685693): radixin isoform X1 [K05762]
Plcg2 (109696649): 1-phosphatidylinositol 4,5-bisphosphate phosphodiesterase gamma-2 [K05859; EC 3.1.4.11]
Cdc25b (109691288): M-phase inducer phosphatase 2 isoform X1 [K05866; EC 3.1.3.48]
Cdc25c (109700186): LOW QUALITY PROTEIN: M-phase inducer phosphatase 3 [K05867; EC 3.1.3.48]
Hdac2 (109682730): LOW QUALITY PROTEIN: histone deacetylase 2 [K06067; EC 3.5.1.98]
Hdac1 (109692991): histone deacetylase 1 [K06067; EC 3.5.1.98]
Tnn (109678659): tenascin-N isoform X1 [K06252]
Tnxb (109680278): tenascin-X-like [K06252]
Tnxb (109689584): LOW QUALITY PROTEIN: tenascin-X [K06252]
Tnc (109701836): LOW QUALITY PROTEIN: tenascin-like [K06252]
Tnr (109702875): LOW QUALITY PROTEIN: tenascin-R-like [K06252]
Cd44 (109699663): CD44 antigen isoform X1 [K06256]
Shc1 (109688030): LOW QUALITY PROTEIN: SHC-transforming protein 1 [K06279]
Itga5 (109686653): integrin alpha-5 isoform X1 [K06484]
Itgb3 (109696588): integrin beta-3 isoform X1 [K06493]
Abl1 (109700215): tyrosine-protein kinase ABL1 isoform X1 [K06619; EC 2.7.10.2]
E2f3 (109697329): transcription factor E2F3 isoform X1 [K06620]
109701107: cyclin-dependent kinase inhibitor 2A [K06621]
Cdkn1b (109701269): cyclin-dependent kinase inhibitor 1B [K06624]
Cdkn1a (109696503): cyclin-dependent kinase inhibitor 1 [K06625]
Ccne1 (109693086): G1/S-specific cyclin-E1 [K06626]
Ccne2 (109695602): G1/S-specific cyclin-E2 [K06626]
Mdm2 (109693333): E3 ubiquitin-protein ligase Mdm2 [K06643; EC 2.3.2.27]
Cdc25a (109699005): M-phase inducer phosphatase 1 isoform X1 [K06645; EC 3.1.3.48]
Irs2 (109700963): insulin receptor substrate 2 [K07187]
Mtor (109689656): serine/threonine-protein kinase mTOR [K07203; EC 2.7.11.1]
Rptor (109689889): regulatory-associated protein of mTOR isoform X1 [K07204]
Ikbkb (109696400): inhibitor of nuclear factor kappa-B kinase subunit beta isoform X1 [K07209; EC 2.7.11.10]
Cyp1b1 (109685237): LOW QUALITY PROTEIN: cytochrome P450 1B1 [K07410; EC 1.14.14.1]
Cyp24a1 (109694681): 1,25-dihydroxyvitamin D(3) 24-hydroxylase, mitochondrial isoform X1 [K07436; EC 1.14.15.16]
Vim (109700441): vimentin [K07606]
Kras (109687060): GTPase KRas [K07827]
Nras (109696062): GTPase NRas [K07828]
Ezr (109688382): ezrin [K08007]
Ddit4 (109685113): DNA damage-inducible transcript 4 protein [K08270]
St14 (109688547): suppressor of tumorigenicity 14 protein [K08670; EC 3.4.21.109]
Hmga2 (109679230): high mobility group AT-hook protein 2 [K09283]
Hoxd10 (109676544): homrobox protein Hox-D10 [K09295]
Zeb1 (109691027): zinc finger homeobox protein 1 [K09299]
109693815: transcription factor E2F2 [K09389]
E2f2 (109693824): transcription factor E2F2 [K09389]
Rassf1 (109693231): ras association domain-containing protein 1 isoform X1 [K09850]
Mdm4 (109681707): protein Mdm4 [K10127]
Mdm4 (109681708): protein Mdm4 [K10127]
Serpinb5 (109693759): LOW QUALITY PROTEIN: serpin B5 [K10139]
Ccng1 (109699354): cyclin-G1 [K10145]
Tp63 (109678349): tumor protein p63 [K10149]
Ccnd2 (109688460): G1/S-specific cyclin-D2 [K10151]
109688461: G1/S-specific cyclin-D2 [K10151]
Tpm1 (109695719): tropomyosin alpha-1 chain isoform X1 [K10373]
Ube2i (109690147): ubiquitin-conjugating enzyme E2 I [K10577]
Brca1 (109687320): breast cancer type 1 susceptibility protein [K10605; EC 2.3.2.27]
Hdac4 (109682405): LOW QUALITY PROTEIN: histone deacetylase 4-like [K11406; EC 3.5.1.98]
Hdac5 (109689544): histone deacetylase 5 isoform X1 [K11406; EC 3.5.1.98]
Sirt1 (109681555): NAD-dependent protein deacetylase sirtuin-1 [K11411; EC 2.3.1.286]
Ezh2 (109695508): histone-lysine N-methyltransferase EZH2 [K11430; EC 2.1.1.356]
Bmi1 (109688873): polycomb group RING finger protein 4 [K11459]
Dicer1 (109698296): endoribonuclease Dicer [K11592; EC 3.1.26.-]
Ptgs2 (109685138): prostaglandin G/H synthase 2 [K11987; EC 1.14.99.1]
Trim71 (109685498): E3 ubiquitin-protein ligase TRIM71 [K12035; EC 2.3.2.27]
109693700: LOW QUALITY PROTEIN: E3 ubiquitin-protein ligase TRIM71-like [K12035; EC 2.3.2.27]
Marcks (109682731): myristoylated alanine-rich C-kinase substrate [K12561]
Hnrnpk (109692826): heterogeneous nuclear ribonucleoprotein K isoform X1 [K12886]
Tgfb2 (109698650): transforming growth factor beta-2 isoform X1 [K13376]
Slc7a1 (109694931): high affinity cationic amino acid transporter 1 [K13863]
Bak1 (109686692): bcl-2 homologous antagonist/killer [K14021]
Slc45a3 (109695087): solute carrier family 45 member 3 [K15379]
Irs1 (109696750): LOW QUALITY PROTEIN: insulin receptor substrate 1 [K16172]
Bcl2l11 (109699272): bcl-2-like protein 11 isoform X1 [K16341]
Thbs1 (109700113): thrombospondin-1 [K16857]
Pdcd4 (109691506): programmed cell death protein 4 [K16865]
Timp3 (109689548): metalloproteinase inhibitor 3 [K16866]
Spry2 (109699847): protein sprouty homolog 2 [K17383]
Pdgfb (109692977): platelet-derived growth factor subunit B isoform X1 [K17386]
Kif23 (109698170): kinesin-like protein KIF23 [K17387]
Cdca5 (109687100): sororin [K17390]
Igf2bp1 (109703159): insulin-like growth factor 2 mRNA-binding protein 1 [K17391]
Dnmt3a (109685692): DNA (cytosine-5)-methyltransferase 3A isoform X1 [K17398; EC 2.1.1.37]
Zfpm2 (109674197): zinc finger protein ZFPM2 [K17442]
Shc4 (109684252): SHC-transforming protein 4 [K17449]
E2f1 (109690765): LOW QUALITY PROTEIN: transcription factor E2F1 [K17454]
Bmf (109693521): Bcl-2-modifying factor [K17460]
Prkce (109689908): protein kinase C epsilon type-like [K18050; EC 2.7.11.13]
Prkcb (109683738): protein kinase C beta type [K19662; EC 2.7.11.13]
Prkcg (109693140): protein kinase C gamma type isoform X1 [K19663; EC 2.7.11.13]
Notch2 (109702727): Notch 2 [K20994]
Notch3 (109681384): LOW QUALITY PROTEIN: neurogenic locus notch homolog protein 3 [K20995]
Notch4 (109690405): Notch 4 [K20996]
109687612: fascin [K23551]
Fscn1 (109687614): fascin-like [K23551]
Zeb2 (109690338): zinc finger homeobox protein 2 [K23560]
Sox4 (109701734): transcription factor SOX4 (SOX group C) [K23581]
Foxp1 (109689450): forkhead box protein P1 [K23582]

This pathway is MicroRNAs in cancer - Castor canadensis (American beaver).
KEGG pathway ccan05206
Class: Human Diseases > Cancer: overview

MicroRNA (miRNA) is a cluster of small non-encoding RNA molecules of 21 - 23 nucleotides in length, which controls gene expression post-transcriptionally either via the degradation of target mRNAs or the inhibition of protein translation. Using high-throughput profiling, dysregulation of miRNAs has been widely observed in different stages of cancer. The upregulation (overexpression) of specific miRNAs could lead to the repression of tumor suppressor gene expression, and conversely the downregulation of specific miRNAs could result in an increase of oncogene expression; both these situations induce subsequent malignant effects on cell proliferation, differentiation, and apoptosis that lead to tumor growth and progress. The miRNA signatures of cancer observed in various studies differ significantly. These inconsistencies occur due to the differences in the study populations and methodologies used. This pathway map shows the summarized results from various studies in 9 cancers, each of which is presented in a review article.
